Hypericibacter-adhaerens (paromita98/RECONSTRUCTION-OF-GENOME-SCALE-METABOLIC-MODEL): ADP-L-glycero-beta-D-manno-heptose biosynthesis
Organism: Hypericibacter adhaerens
5 reactions and 2 genes.

- Sedoheptulose7-phosphate ⇌ D-Glycero-D-manno-heptose7-phosphate in the cytosol. D-glycero-beta-D-manno-heptose-7-phosphate aldose-ketose-isomerase (EC 5.3.1.28), no gene assigned.
- ATP + D-Glycero-D-manno-heptose7-phosphate → H+ + ADP + D-Glycero-D-manno-heptose1-7-bisphosphate in the cytosol. ATP:D-glycero-beta-D-manno-heptose 7-phosphate 1-phosphotransferase (EC 2.7.1.167), encoded by NZ_CP042582_1_2854918_2853500.
- H2O + D-Glycero-D-manno-heptose1-7-bisphosphate → Phosphate + D-Glycero-D-manno-heptose1-phosphate in the cytosol. D-glycero-beta-D-manno-heptose 1,7-bisphosphate 7-phosphohydrolase (EC 3.1.3.82), no gene assigned.
- ATP + D-Glycero-D-manno-heptose1-phosphate ⇌ PPi + ADP-D-glycero-D-manno-heptose in the cytosol. ATP:D-glycero-beta-D-manno-heptose 1-phosphate adenylyltransferase (EC 2.7.7.70), encoded by NZ_CP042582_1_2854918_2853500.
- ADP-D-glycero-D-manno-heptose ⇌ ADP-L-glycero-D-manno-heptose in the cytosol. ADP-D-glycero-D-manno-heptose 6-epimerase (EC 5.1.3.20), encoded by NZ_CP042582_1_2853488_2852541.